Tetrahydrofolate interconversion in Thermosynechococcus vestitus BP-1

Class: One-carbon metabolism. Proteins placed by automatic annotation (unreviewed entries).

Member: methylenetetrahydrofolate reductase (NADH) (EC 1.5.1.54); methylenetetrahydrofolate reductase [NAD(P)H] (EC 1.5.1.20). Genes: tll1771 (Q8DI21)
  (6S)-5-methyl-5,6,7,8-tetrahydrofolate + NAD(+) = (6R)-5,10-methylene-5,6,7,8-tetrahydrofolate + NADH + H(+) [RHEA:19821]
